Ribosome 30S subunit in Nitrospira defluvii

Genome GCA_000196815.1 (Other_Bacteria); 20 of 21 orthologous groups present.

- RpsA, Ribosomal protein S1 (COG0539): NIDE0426 (CBK40203.1, 571 aa)
- RpsB, Ribosomal protein S2 (COG0052): NIDE2757 (CBK42463.1, 257 aa)
- RpsC, Ribosomal protein S3 (COG0092): NIDE1317 (CBK41067.1, 222 aa)
- RpsD, Ribosomal protein S4 or related protein (COG0522): NIDE1338 (CBK41088.1, 208 aa)
- RpsE, Ribosomal protein S5 (COG0098): NIDE1328 (CBK41078.1, 167 aa)
- RpsF, Ribosomal protein S6 (COG0360): NIDE0789 (CBK40556.1, 117 aa)
- RpsG, Ribosomal protein S7 (COG0049): NIDE1307 (CBK41057.1, 157 aa)
- RpsH, Ribosomal protein S8 (COG0096): NIDE1325 (CBK41075.1, 131 aa)
- RpsI, Ribosomal protein S9 (COG0103): NIDE2754 (CBK42460.1, 130 aa)
- RpsJ, Ribosomal protein S10 (COG0051): NIDE1310 (CBK41060.1, 103 aa)
- RpsK, Ribosomal protein S11 (COG0100): NIDE1337 (CBK41087.1, 127 aa)
- RpsL, Ribosomal protein S12 (COG0048): NIDE1306 (CBK41056.1, 123 aa)
- RpsM, Ribosomal protein S13 (COG0099): NIDE1336 (CBK41086.1, 129 aa)
- RpsN, Ribosomal protein S14 (COG0199): NIDE1324 (CBK41074.1, 61 aa)
- RpsO, Ribosomal protein S15P/S13E (COG0184): NIDE4129 (CBK43797.1, 89 aa)
- RpsP, Ribosomal protein S16 (COG0228): NIDE3073 (CBK42769.1, 105 aa)
- RpsQ, Ribosomal protein S17 (COG0186): NIDE1320 (CBK41070.1, 89 aa)
- RpsR, Ribosomal protein S18 (COG0238): NIDE_RS03630 (WP_041186369.1, 85 aa)
- RpsS, Ribosomal protein S19 (COG0185): NIDE1315 (CBK41065.1, 95 aa)
- RpsT, Ribosomal protein S20 (COG0268): NIDE4235 (CBK43900.1, 91 aa)
Not found in this genome: RpsU (COG0828)
